Pathway: Dorso-ventral axis formation - Nyctereutes procyonoides (raccoon dog)
KEGG pathway npo04320
Organism: Nyctereutes procyonoides (raccoon dog) (Eukaryotes > Animals > Mammals > Carnivora)
The steps and any description are KEGG's general ones. This genome's genes are matched to them by orthology.
Class: Organismal Systems > Development and regeneration

Interactions and regulation (reference wiring, genes placed by orthology)
* EGFR activates GRB2.
* SOS2/SOS1 binds GRB2.
* KRAS binds GRB2.
* KRAS activates BRAF.
* BRAF phosphorylates MAP2K1.
* MAP2K1 phosphorylates MAPK1/MAPK3/129502349 [ERK].
* MAPK1/MAPK3/129502349 [ERK] phosphorylates ETS1.
* MAPK1/MAPK3/129502349 [ERK] inhibits ETV7/ETV6.

Genes
* SPIRE2 (129497673): spire [K02098]
* SPIRE1 (129508847): spire [K02098]
* PIWIL2 (129493554): aubergine [K02156]
* PIWIL4 (129506539): aubergine [K02156]
* PIWIL1 (129508056): aubergine [K02156]
* 129508316: aubergine [K02156]
* FMN2 (129508581): LOW QUALITY PROTEIN: formin-2 [K02184]
* NOTCH1 (129509494): Notch 1 [K02599]
* CPEB4 (129509545): cytoplasmic polyadenylation element-binding protein [K02602]
* CPEB1 (129510411): cytoplasmic polyadenylation element-binding protein [K02602]
* CPEB2 (129510457): cytoplasmic polyadenylation element-binding protein [K02602]
* CPEB3 (129515512): cytoplasmic polyadenylation element-binding protein [K02602]
* ETS1 (129497565): C-ets-1 [K02678]
* SOS2 (129496132): son of sevenless homolog 2 [K03099]
* SOS1 (129510881): son of sevenless homolog 1 isoform X1 [K03099]
* ETV7 (129512727): ETS translocation variant 6/7 [K03211]
* ETV6 (129517133): ETS translocation variant 6/7 [K03211]
* EGFR (129494118): epidermal growth factor receptor isoform X1 [K04361; EC 2.7.10.1]
* GRB2 (129511906): growth factor receptor-bound protein 2 [K04364]
* BRAF (129515848): serine/threonine-protein kinase B-raf isoform X1 [K04365; EC 2.7.11.1]
* MAP2K1 (129506345): dual specificity mitogen-activated protein kinase kinase 1 [K04368; EC 2.7.12.2]
* 129502349: mitogen-activated protein kinase 1/3 [K04371; EC 2.7.11.24]
* MAPK1 (129507918): mitogen-activated protein kinase 1 [K04371; EC 2.7.11.24]
* MAPK3 (129519082): mitogen-activated protein kinase 3 [K04371; EC 2.7.11.24]
* KRAS (129505561): GTPase KRas isoform X1 [K07827]
* NOTCH2 (129501384): neurogenic locus notch homolog protein 2 isoform X1 [K20994]
* NOTCH3 (129521495): neurogenic locus notch homolog protein 3 [K20995]
* NOTCH4 (129512969): Notch 4 [K20996]
